Organism: Brucella canis ATCC 23365. Proteins placed by automatic annotation (unreviewed entries).

Sub-pathway: L-serine from 3-phospho-D-glycerate
Step 1 of 3: phosphoglycerate dehydrogenase (EC 1.1.1.95); 2-oxoglutarate reductase (EC 1.1.1.399). Genes: serA (BCAN_A1723, A9M7I5), BCAN_B0455 (A9MB99)
  (2R)-3-phosphoglycerate + NAD(+) = 3-phosphooxypyruvate + NADH + H(+) [RHEA:12641]
  (R)-2-hydroxyglutarate + NAD(+) = 2-oxoglutarate + NADH + H(+) [RHEA:49612]
Step 2 of 3: phosphoserine transaminase (EC 2.6.1.52). Genes: BCAN_A1725 (A9M7I7)
  O-phospho-L-serine + 2-oxoglutarate = 3-phosphooxypyruvate + L-glutamate [RHEA:14329]
  4-(phosphooxy)-L-threonine + 2-oxoglutarate = (R)-3-hydroxy-2-oxo-4-phosphooxybutanoate + L-glutamate [RHEA:16573]
Step 3 of 3: phosphoserine phosphatase (EC 3.1.3.3). Genes: serB (BCAN_A1423, A9M649)
  O-phospho-D-serine + H2O = D-serine + phosphate [RHEA:24873]
  O-phospho-L-serine + H2O = L-serine + phosphate [RHEA:21208]

Pathway: L-serine biosynthesis (amino-acid biosynthesis) in Brucella canis ATCC 23365.
